Glycosylphosphatidylinositol-anchor biosynthesis in Streptomyces gilvosporeus

Class: Glycolipid biosynthesis. Proteins placed by automatic annotation (unreviewed entries).

Other members. Genes: B1H19_10770 (A0A1V0TNX5)
